Redox homeostasis > thiol-based redox regulation > thioredoxin reductase activities > ferredoxin-dependent thioredoxin reductase (FTR) complex > subunit beta
Spirodela polyrhiza, MapMan bin assignment (MapMan store resource 545)

Identifier: 10.4.1.2.2
Parent bin: Redox homeostasis > thiol-based redox regulation > thioredoxin reductase activities > ferredoxin-dependent thioredoxin reductase (FTR) complex

Genes assigned to this bin (2):
- spipo10g0045300
- spipo5g0025800
